superpathway of L-phenylalanine and L-tyrosine biosynthesis

Organism: Dioscorea rotundata
Source: DrotundataCyc enzyme list, placed on PMN pathways by enzyme name (computationally predicted pathway/genome database)

Identifier: PWY-3481
Pathway class: Amino Acid Biosynthesis
Sub-pathways: L-phenylalanine biosynthesis II; L-tyrosine biosynthesis II
Evidence in the reference record: computational

Summary (from the reference record of this pathway):
The three aromatic amino acids tryptophan, tyrosine, and phenylalanine are all derived from a common precursor chorismate. In tyrosine and phenylalanine biosynthesis, chorismate is first converted to an intermediate prephenate. There are two possible routes to synthesize phenylalanine or tyrosine from the intermediate prephenate: 1) via arogenate by the activity of prephenate aminotransferase, illustrated here, or 2) via phenylpyruvate by the activity of prephenate dehydratase for phenylalanine synthesis, or via hydroxyphenylpyruvate by the activity of prephenate dehydrogenase for tyrosine synthesis. The latter route has been confirmed in many microorganisms including E.coli and yeast. In fact, the two alternative routes have been reported co-exist in microorganisms. However, compiling evidence suggests that many plants may only employ the arogenate route for phenylalanine and tyrosine synthesis. There is so far no sound evidence support the other route in plants.

Reactions in order:
[L-phenylalanine biosynthesis II]
1. chorismate => prephenate (EC 5.4.99.5; CHORISMATEMUT-RXN)
   enzyme: chorismate mutase, encoded by DRNTG_18726, DRNTG_25809
2. prephenate + L-glutamate <=> L-arogenate + 2-oxoglutarate (EC 2.6.1.79; PREPHENATE-TRANSAMINE-RXN)
   no enzyme is linked to this step in the database
3. H+ + L-arogenate => CO2 + H2O + L-phenylalanine (EC 4.2.1.91; CARBOXYCYCLOHEXADIENYL-DEHYDRATASE-RXN)
   enzyme: arogenate dehydratase, encoded by DRNTG_10225, DRNTG_35383, DRNTG_19735, DRNTG_19736, DRNTG_17553, DRNTG_26930, DRNTG_21641, DRNTG_28831
[L-tyrosine biosynthesis II]
4. L-arogenate + NADP+ => L-tyrosine + CO2 + NADPH (EC 1.3.1.78; RXN-5682)
   enzyme: arogenate dehydrogenase, encoded by DRNTG_01280, DRNTG_02410, DRNTG_28225
   follows step 2

Genes (13): DRNTG_18726, DRNTG_25809, DRNTG_10225, DRNTG_35383, DRNTG_19735, DRNTG_19736, DRNTG_17553, DRNTG_26930, DRNTG_21641, DRNTG_28831, DRNTG_01280, DRNTG_02410, DRNTG_28225
